Gut microbiome atlas model msp_1814: D-Glutamine and D-glutamate metabolism
Organism: unclassified Parabacteroides (metagenomic species pangenome msp_1814)
4 reactions.
The model file names no subsystems; reactions are grouped by the subsystem or pathway that their identifiers have in BiGG, VMH, KEGG or MetaCyc, so a group may be only a fragment of its pathway.

1. L-Glutamate racemase (rxn00193), EC 5.1.1.3
   L-Glutamate <-> D-Glutamate  (cytosol)

2. UDP-N-acetylmuramoyl-L-alanine:D-glutamate ligase(ADP-forming) (rxn02008), EC 6.3.2.9
   ATP + D-Glutamate + UDP-N-acetylmuramoyl-L-alanine -> ADP + Phosphate + H+ + UDP-N-acetylmuramoyl-L-alanyl-D-glutamate  (cytosol)

3. D-Glutamine amidohydrolase (rxn01153), EC 3.5.1.2, 3.5.1.35, 3.5.1.38
   H2O + D-Glutamine -> NH3 + D-Glutamate  (cytosol)

4. UDP-N-acetylmuramate:L-alanine ligase (ADP-forming) (rxn02286), EC 6.3.2.8
   ATP + L-Alanine + UDP-MurNAc -> ADP + Phosphate + H+ + UDP-N-acetylmuramoyl-L-alanine  (cytosol)